Pathway: Neutrophil extracellular trap formation - Chionomys nivalis (European snow vole)
KEGG pathway cnl04613
Organism: Chionomys nivalis (European snow vole) (Eukaryotes > Animals > Mammals > Rodents)
Genes are placed on KEGG's reference pathway by orthology. The organism may not use every step.
Only part of this genome's gene assignments is listed here.
Class: Organismal Systems > Immune system

Interactions and regulation (reference wiring, genes placed by orthology):
Key: -> activation, -| inhibition, => induced expression, =| repressed expression, --- binding, -+- dissociation, ..> indirect effect, -/- lost interaction, ... state change.
130874295 [FCGR3] -> Syk
Syk -> Map3k7
Map3k7 -> Map2k1 (phosphorylation)
Map2k1 -> Mapk1/Mapk3 (phosphorylation)
Mapk1/Mapk3 -> the complex of Cybb + 130863597 [CYBA] + Ncf2 + Rac1/Rac2 + Ncf4 (indirect effect)
the complex of Cybb + 130863597 [CYBA] + Ncf2 + Rac1/Rac2 + Ncf4 -> Hydrogen peroxide/Superoxide
Hydrogen peroxide/Superoxide -> Elane (indirect effect)
Elane ... Elane
Raf1 -> Map2k1 (phosphorylation)
Tlr7/Tlr8 -> the complex of Cybb + 130863597 [CYBA] + Ncf2 + Rac1/Rac2 + Ncf4 (indirect effect)
12-O-Tetradecanoylphorbol 13-acetate -> Prkca/Prkcb/Prkcg (indirect effect)
Prkca/Prkcb/Prkcg -> Atg7
Prkca/Prkcb/Prkcg -> the complex of Cybb + 130863597 [CYBA] + Ncf2 + Rac1/Rac2 + Ncf4 (indirect effect)
Src -> Itgam/Itgb2; Itgal/Itgb2; Clec7a; Itgam; C5ar1
Clec7a --- Syk
Syk -> Plcb3 group (Plcb3, Plcb4, Plcb1, Plcb2, Plcg1, Plcg2); Pik3ca group (Pik3ca, Pik3cb, Pik3cd, Pik3r2, Pik3r3, Pik3r1)
Syk -> Mapk1/Mapk3 (indirect effect)
Plcb3 group -> Diacylglycerol; D-myo-Inositol 1,4,5-trisphosphate
Diacylglycerol -> Prkca/Prkcb/Prkcg
Pik3ca group -> Phosphatidylinositol-3,4,5-trisphosphate
Phosphatidylinositol-3,4,5-trisphosphate -> Akt2/Akt3/Akt1; Nfkb1/Rela
Akt2/Akt3/Akt1 -> Mtor (indirect effect)
Mtor -> Atg7 (indirect effect)
Itgal/Itgb2 --- Syk
Itgam/Itgb2 --- Syk
C5ar1 --- Syk
C5ar1 -> Calcium cation (indirect effect)
Calcium cation -> Padi4 (indirect effect)
Padi4 ... Padi4
Itgam --- Syk
Itgam -> Calcium cation (indirect effect)
Vdac1 group (Vdac1, Vdac2, Vdac3, Ppif, 130876349 [SLC25A4S]) -> Hydrogen peroxide/Superoxide (indirect effect)
beta-D-Glucan -> Itgam/Itgb2; Itgal/Itgb2
beta-D-Glucan -> Clec7a
Mannan -> Itgam/Itgb2; Itgal/Itgb2
Formylmethionyl-leucyl-phenylalanine methyl ester -> Fpr2
Fpr2 -> Plcb3 group; Pik3ca group (indirect effect)
130864485 [C5] -> C5ar1
Lipopolysaccharide -> Tlr2
Tlr2 -> Mapk1/Mapk3 (indirect effect)
the complex of Itga2b + Itgb3 --- Fga/Fgb/Fgg
Fga/Fgb/Fgg --- Itgam/Itgb2
Vwf --- Itgam/Itgb2

Genes:
Pik3ca (130865845): phosphatidylinositol-4,5-bisphosphate 3-kinase catalytic subunit alpha/beta/delta [K00922; EC 2.7.1.153]
Pik3cb (130873443): phosphatidylinositol-4,5-bisphosphate 3-kinase catalytic subunit alpha/beta/delta [K00922; EC 2.7.1.153]
Pik3cd (130883854): phosphatidylinositol-4,5-bisphosphate 3-kinase catalytic subunit alpha/beta/delta [K00922; EC 2.7.1.153]
Plcg1 (130881242): phosphatidylinositol phospholipase C, gamma-1 [K01116; EC 3.1.4.11]
Elane (130876282): leukocyte elastase [K01327; EC 3.4.21.37]
Nfkb1 (130889425): nuclear factor NF-kappa-B p105 subunit [K02580]
Pik3r2 (130862594): phosphoinositide-3-kinase regulatory subunit alpha/beta/delta [K02649]
Pik3r3 (130883455): phosphoinositide-3-kinase regulatory subunit alpha/beta/delta [K02649]
Pik3r1 (130887180): phosphoinositide-3-kinase regulatory subunit alpha/beta/delta [K02649]
Prkca (130876971): classical protein kinase C alpha type [K02677; EC 2.7.11.13]
Vwf (130875841): von Willebrand factor [K03900]
Fga (130865927): fibrinogen alpha chain [K03903]
Fgb (130865936): fibrinogen beta chain [K03904]
Fgg (130865930): fibrinogen gamma chain [K03905]
130864485: complement component 5 [K03994]
C5ar1 (130869848): C5a anaphylatoxin chemotactic receptor 1 [K04010]
Fpr2 (130870409): formyl peptide receptor-like [K04173]
Raf1 (130886275): RAF proto-oncogene serine/threonine-protein kinase [K04366; EC 2.7.11.1]
Map2k1 (130872680): mitogen-activated protein kinase kinase 1 [K04368; EC 2.7.12.2]
Mapk1 (130870805): mitogen-activated protein kinase 1/3 [K04371; EC 2.7.11.24]
Mapk3 (130879475): mitogen-activated protein kinase 1/3 [K04371; EC 2.7.11.24]
Rac1 (130871553): Ras-related C3 botulinum toxin substrate 1 [K04392]
Map3k7 (130888034): mitogen-activated protein kinase kinase kinase 7 [K04427; EC 2.7.11.25]
Mapk12 (130888470): p38 MAP kinase [K04441; EC 2.7.11.24]
Mapk11 (130888694): p38 MAP kinase [K04441; EC 2.7.11.24]
Mapk14 (130890476): p38 MAP kinase [K04441; EC 2.7.11.24]
Mapk13 (130890636): p38 MAP kinase [K04441; EC 2.7.11.24]
Akt2 (130862153): RAC serine/threonine-protein kinase [K04456; EC 2.7.11.1]
Akt3 (130874822): RAC serine/threonine-protein kinase [K04456; EC 2.7.11.1]
Akt1 (130882484): RAC serine/threonine-protein kinase [K04456; EC 2.7.11.1]
Rela (130880360): transcription factor p65 [K04735]
Clcn3 (130862574): chloride channel 3/4/5 [K05012]
Clcn4 (130867304): chloride channel 3/4/5 [K05012]
Clcn5 (130867364): chloride channel 3/4/5 [K05012]
Tlr7 (130867688): toll-like receptor 7 [K05404]
Actb (130871006): actin beta/gamma 1 [K05692]
130875114: actin beta/gamma 1 [K05692]
Actg1 (130877195): actin beta/gamma 1 [K05692]
Src (130881201): tyrosine-protein kinase Src [K05704; EC 2.7.10.2]
Itgal (130879350): integrin alpha L [K05718]
Syk (130886050): spleen tyrosine kinase [K05855; EC 2.7.10.2]
Plcb3 (130879697): phosphatidylinositol phospholipase C, beta [K05858; EC 3.1.4.11]
Plcb4 (130881153): phosphatidylinositol phospholipase C, beta [K05858; EC 3.1.4.11]
Plcb1 (130881178): phosphatidylinositol phospholipase C, beta [K05858; EC 3.1.4.11]
Plcb2 (130881701): phosphatidylinositol phospholipase C, beta [K05858; EC 3.1.4.11]
Plcg2 (130863547): phosphatidylinositol phospholipase C, gamma-2 [K05859; EC 3.1.4.11]
Vdac1 (130878241): voltage-dependent anion channel protein 1 [K05862]
130876349: ADP/ATP translocase 2-like [K05863]
Hdac2 (130870088): histone deacetylase 1/2 [K06067; EC 3.5.1.98]
Hdac1 (130883784): histone deacetylase 1/2 [K06067; EC 3.5.1.98]
Itgam (130880284): integrin alpha M [K06461]
130874295: low affinity immunoglobulin gamma Fc receptor III [K06463]
Itgb2 (130862370): integrin beta 2 [K06464]
Itga2b (130877859): integrin alpha 2B [K06476]
Itgb3 (130878489): integrin beta 3 [K06493]
Mtor (130883329): serine/threonine-protein kinase mTOR [K07203; EC 2.7.11.1]
Rac2 (130888627): Ras-related C3 botulinum toxin substrate 2 [K07860]
130863597: cytochrome b-245, alpha polypeptide [K08009]
Ncf2 (130874509): neutrophil cytosolic factor 2 [K08010]
Ncf4 (130888783): neutrophil cytosolic factor 4 [K08012]
Atg7 (130867891): ubiquitin-like modifier-activating enzyme ATG7 [K08337]
Ppif (130874696): peptidyl-prolyl isomerase F (cyclophilin D) [K09565; EC 5.2.1.8]
Aqp9 (130873694): aquaporin-9 [K09877]
Clec7a (130879150): C-type lectin domain family 7 member A [K10074]
Tlr2 (130865924): toll-like receptor 2 [K10159]
Tlr8 (130868680): toll-like receptor 8 [K10170]
130879240: histone H2A.Z [K11251]
130885927: histone H2B type 1-H [K11252]
130885686: histone H3 [K11253]
130885708: histone H3 [K11253]
Hdac3 (130886896): histone deacetylase 3 [K11404; EC 3.5.1.98]
Hdac8 (130867600): histone deacetylase 8 [K11405; EC 3.5.1.98]
Hdac4 (130863595): histone deacetylase 4/5 [K11406; EC 3.5.1.98]
Hdac5 (130877939): histone deacetylase 4/5 [K11406; EC 3.5.1.98]
Hdac6 (130867784): histone deacetylase 6 [K11407; EC 3.5.1.98]
Hdac7 (130889166): histone deacetylase 7 [K11408; EC 3.5.1.98]
Hdac11 (130874680): histone deacetylase 11 [K11418; EC 3.5.1.98]
Vdac2 (130884660): voltage-dependent anion channel protein 2 [K15040]
Vdac3 (130862787): voltage-dependent anion channel protein 3 [K15041]
Hdac10 (130888469): histone deacetylase 10 [K18671; EC 3.5.1.98]
Prkcb (130879156): classical protein kinase C beta type [K19662; EC 2.7.11.13]
Prkcg (130869888): classical protein kinase C gamma type [K19663; EC 2.7.11.13]
Ager (130862207): receptor for advanced glycosylation end products [K19722]
Cybb (130868159): NADPH oxidase 2 [K21421; EC 1.-.-.-]
Padi4 (130883771): protein-arginine deiminase 4 [K24669; EC 3.5.3.15]
